AGORA2 Comamonas aquatica NBRC 14918: Reactions with no subsystem
Organism: Comamonas aquatica NBRC 14918
17 reactions and 13 genes.

1. ATP synthase (four protons for one ATP), periplasmatic (ATPS4pp)
   ADP [cytosol] + 4 H+ [periplasm] + phosphate [cytosol] → ATP [cytosol] + H2O [cytosol] + 3 H+ [cytosol]

2. cytochrome-c oxidase (2 protons) (CYO1b), EC 1.9.3.1
   2 Ferrocytochrome C + 2 H+ + 0.5 O2 → 2 Ferricytochrome c + H2O  (cytosol)
   Genes: (CA2_RS16050 or CA2_RS07950) or CA2_RS05245 or CA2_RS07945 or CA2_RS17460 or CA2_RS05250 or CA2_RS05255 or CA2_RS07930
   MetaNetX MNXR68605

3. cytochrome-c oxidase (H+/e- = 2), periplasmatic (CYOO3pp)
   2 Ferrocytochrome C [cytosol] + 6 H+ [cytosol] + 0.5 O2 [cytosol] → 2 Ferricytochrome c [cytosol] + H2O [cytosol] + 4 H+ [periplasm]

4. cytochrome oxidase bd (ubiquinol-8: 2 protons), periplasmatic (CYTBDpp)
   2 H+ [cytosol] + 0.5 O2 [cytosol] + Ubiquinol-8 [cytosol] → H2O [cytosol] + 2 H+ [periplasm] + Ubiquinone-8 [cytosol]

5. formate dehydrogenase (quinone-8: 2 protons), periplasmatic (FDH2pp)
   Formate [cytosol] + 3 H+ [cytosol] + Ubiquinone-8 [cytosol] → CO2 [cytosol] + 2 H+ [periplasm] + Ubiquinol-8 [cytosol]

6. ferredoxin oxidoreductase (FRDOr), EC 1.18.1.2
   Reduced ferredoxin + NADP+ ⇌ Oxidized ferredoxin + H+ + NADPH  (cytosol)
   Genes: CA2_RS01580
   MetaNetX MNXR2293

7. hydrogenase (ubiquinone-8: 2 protons), periplasmatic (HYD1pp)
   Hydrogen [cytosol] + 2 H+ [cytosol] + Ubiquinone-8 [cytosol] → 2 H+ [periplasm] + Ubiquinol-8 [cytosol]

8. NADH dehydrogenase (ubiquinone-8 ) (NADH5), EC 1.6.5.3
   H+ + NADH + Ubiquinone-8 → NAD+ + Ubiquinol-8  (cytosol)
   Genes: CA2_RS09915
   MetaNetX MNXR83430

9. NADH dehydrogenase (ubiquinone-8 & 3.5 protons), periplasmatic (NADH6pp)
   4.5 H+ [cytosol] + NADH [cytosol] + Ubiquinone-8 [cytosol] → 3.5 H+ [periplasm] + NAD+ [cytosol] + Ubiquinol-8 [cytosol]

10. NADH dehydrogenase (demethylmenaquinone-8 & 0 protons) (NADH9), EC 1.6.5.3
   2-Demethylmenaquinone 8 + H+ + NADH → 2-Demethylmenaquinol 8 + NAD+  (cytosol)
   Genes: CA2_RS09915
   MetaNetX MNXR26765

11. Nitrate reductase (Ubiquinol-8), periplasmatic (NO3R1pp)
   2 H+ [cytosol] + Nitrate [cytosol] + Ubiquinol-8 [cytosol] → H2O [cytosol] + 2 H+ [periplasm] + Nitrite [cytosol] + Ubiquinone-8 [cytosol]

12. nitrite Reductase (NADH) (NTRIR2x), EC 1.7.1.15
   5 H+ + 3 NADH + Nitrite → 2 H2O + 3 NAD+ + Ammonium  (cytosol)
   Genes: CA2_RS11020 and CA2_RS11010 and CA2_RS11015
   MetaNetX MNXR83471

13. Nitrite reductase (NADP) (NTRIR2y), EC 1.7.1.4
   5 H+ + 3 NADPH + Nitrite → 2 H2O + 3 NADP+ + Ammonium  (cytosol)
   Genes: CA2_RS11010 or CA2_RS11015
   MetaNetX MNXR83472

14. cytochrome oxidase bd (menaquinol-8: 2 protons), periplasmatic (CYTBD2pp)
   2 H+ [cytosol] + Menaquinol 8 [cytosol] + 0.5 O2 [cytosol] → H2O [cytosol] + 2 H+ [periplasm] + Menaquinone 8 [cytosol]

15. NADH dehydrogenase (menaquinone-8 & 0 protons) (NADH10), EC 1.6.5.3
   H+ + Menaquinone 8 + NADH → Menaquinol 8 + NAD+  (cytosol)
   Genes: CA2_RS09915
   MetaNetX MNXR83428

16. Nitrate reductase (Menaquinol-8), periplasmatic (NO3R2pp)
   2 H+ [cytosol] + Menaquinol 8 [cytosol] + Nitrate [cytosol] → H2O [cytosol] + 2 H+ [periplasm] + Menaquinone 8 [cytosol] + Nitrite [cytosol]

17. bio1
   0.0079397 10-Formyltetrahydrofolate + 0.0079397 2-Demethylmenaquinone 8 + 0.0079397 5-Methyltetrahydrofolate + 0.0079397 acyl carrier protein + 0.0018061 Peptidoglycan polymer (n subunits) + 0.0079397 Adenosylcobalamin + 0.26756 L-alanine + 0.0079397 S-Adenosyl-L-methionine + 0.1934 L-arginine + 0.14833 L-asparagine + 0.14833 L-aspartate + 41.2914 ATP + 0.0079397 calcium(2+) + 0.0079397 Chloride + 0.0085871 cardiolipin (tetraoctadecanoyl, n-C18:0) + 0.0085871 cardiolipin (14-methyl-hexadecanoyl, anteiso-C17) + 0.0085871 cardiolipin (15-methyl-hexadecanoyl, iso-C17) + 0.0079397 CoA + 0.0079397 Co2+ + 0.025039 core oligosaccharide lipid A + 0.026124 CTP + 0.0079397 Cu2+ + 0.056954 L-cysteine + 0.0093505 dATP + 0.017519 dCTP + 0.017519 dGTP + DNA replication + 0.02504 dTDP-L-rhamnose + 0.0093505 dTTP + 0.0079397 FAD + 0.0079397 Fe2+ + 0.0079397 Fe3+ + 0.261 L-glutamine + 0.261 L-glutamate + 0.40933 Glycine + 0.0079397 Reduced glutathione + 0.042403 GTP + 41.257 H+ + 0.081948 L-histidine + 0.27043 L-isoleucine + 0.0079397 potassium + 0.02504 KDO(2)-lipid IV(A) with laurate + 0.34746 L-leucine + 0.3237 L-lysine + 0.1135 L-methionine + 0.0079397 magnesium + 0.0079397 Mn2+ + 0.0079397 Menaquinone 8 + 0.0079397 NAD+ + 0.0079397 NADP+ + 0.0085871 phosphatidylethanolamine (dioctadecanoyl, n-C18:0) + 0.0085871 Phosphatidylethanolamine (14-methyl-hexadecanoyl, anteiso-C17) + 0.0085871 Phosphatidylethanolamine (15-methyl-hexadecanoyl, iso-C17) + 0.0085871 Phosphatidylglycerol (dioctadecanoyl, n-C18:0) + 0.0085871 Phosphatidylglycerol (14-methyl-hexadecanoyl, anteiso-C17) + 0.0085871 Phosphatidylglycerol (15-methyl-hexadecanoyl, iso-C17) + 0.17619 L-phenylalanine + 0.0079397 Protoheme + 0.16103 L-proline + Protein biosynthesis + 0.0079397 Putrescine + 0.0079397 Pyridoxal 5-phosphate + 0.0079397 Ubiquinone-8 + 0.0079397 Riboflavin + RNA transcription + 0.21675 L-serine + 0.0079397 Siroheme + 0.0079397 sulfate + 0.0079397 Spermidine + 0.0079397 5,6,7,8-Tetrahydrofolate + 0.0079397 Thiamine diphosphate + 0.18684 L-threonine + 0.054496 L-tryptophan + 0.11104 L-tyrosine + 0.0018061 Undecaprenyl diphosphate + 0.028225 UTP + 0.30772 L-valine + 0.0079397 Zinc → 0.0072242 Peptidoglycan polymer (n-1 subunits) + 41.257 ADP + 0.0079397 apoprotein + Produced biomass + 0.0079397 Cobinamide + 0.0079397 5,6-Dimethylbenzimidazole + 45.354 H2O + 41.2491 phosphate + 0.18488 Diphosphate  (cytosol)

Genes: CA2_RS16050, CA2_RS07950, CA2_RS05245, CA2_RS07945, CA2_RS17460, CA2_RS05250, CA2_RS05255, CA2_RS07930, CA2_RS01580, CA2_RS09915, CA2_RS11020, CA2_RS11010, CA2_RS11015